N(7)-methylguanine-tRNA biosynthesis in Streptococcus ovuberis

Class: tRNA modification. Proteins placed by automatic annotation (unreviewed entries).

Member: tRNA (guanine(46)-N(7))-methyltransferase (EC 2.1.1.33). Genes: trmB (HF992_01945, A0A7X6MXA2)
  guanosine(46) in tRNA + S-adenosyl-L-methionine = N(7)-methylguanosine(46) in tRNA + S-adenosyl-L-homocysteine [RHEA:42708]
